Chlorocyclohexane and chlorobenzene degradation - Gloeobacter morelensis
KEGG pathway gml00361
Organism: Gloeobacter morelensis (Prokaryotes > Bacteria > Cyanobacteriota > Gloeobacter)
Genes are placed on KEGG's reference pathway by orthology. The organism may not use every step.
Class: Metabolism > Xenobiotics biodegradation and metabolism

## Reactions
- 2,5-Dichloro-carboxymethylenebut-2-en-4-olide => 2,5-Dichloro-4-oxohex-2-enedioate. 2,5-Dichloro-carboxymethylenebut-2-en-4-olide + H2O <=> 2,5-Dichloro-4-oxohex-2-enedioate (R06835, EC 3.1.1.45). Catalysed by carboxymethylenebutenolidase: ISF26_15700.
- cis-2-Chloro-4-carboxymethylenebut-2-en-1,4-olide => 2-Chloromaleylacetate. cis-2-Chloro-4-carboxymethylenebut-2-en-1,4-olide + H2O <=> 2-Chloromaleylacetate (R05511, EC 3.1.1.45). Catalysed by carboxymethylenebutenolidase: ISF26_15700.
- trans-4-Carboxymethylenebut-2-en-4-olide => 2-Maleylacetate. trans-4-Carboxymethylenebut-2-en-4-olide + H2O <=> 2-Maleylacetate (R06838, EC 3.1.1.45). Catalysed by carboxymethylenebutenolidase: ISF26_15700.
- cis-4-Carboxymethylenebut-2-en-4-olide => 2-Maleylacetate. cis-4-Carboxymethylenebut-2-en-4-olide + H2O <=> 2-Maleylacetate (R03893, EC 3.1.1.45). Catalysed by carboxymethylenebutenolidase: ISF26_15700.
- Protoanemonin => cis-Acetylacrylate. Protoanemonin + H2O <=> cis-Acetylacrylate (R05510, EC 3.1.1.45). Catalysed by carboxymethylenebutenolidase: ISF26_15700.
- 2,3,5-Trichlorodienelactone => 2,3,5-Trichloromaleylacetate. 2,3,5-Trichlorodienelactone + H2O <=> 2,3,5-Trichloromaleylacetate (R09136, EC 3.1.1.45). Catalysed by carboxymethylenebutenolidase: ISF26_15700.
